Organism: Hoylesella shahii DSM 15611 = JCM 12083. Proteins placed by automatic annotation (unreviewed entries).

Sub-pathway: S-adenosyl-L-methionine from L-methionine
Step 1 of 1: methionine adenosyltransferase (EC 2.5.1.6). Genes: metK (EJ73_00459, A0A318HZ64)
  L-methionine + ATP + H2O = S-adenosyl-L-methionine + phosphate + diphosphate [RHEA:21080]

Pathway: S-adenosyl-L-methionine biosynthesis (amino-acid biosynthesis) in Hoylesella shahii DSM 15611 = JCM 12083.
